Pathway: Glycine, serine and threonine metabolism - Riemerella anatipestifer ATCC 11845 = DSM 15868
KEGG pathway rai00260
Organism: Riemerella anatipestifer ATCC 11845 = DSM 15868 (Prokaryotes > Bacteria > Bacteroidota > Riemerella)
Projected from a reference pathway through KEGG orthologs, so not all of it need apply to this organism.
Class: Metabolism > Amino acid metabolism

Serine is derived from 3-phospho-D-glycerate, an intermediate of glycolysis, and glycine is derived from serine. Threonine is an essential amino acid, which animals cannot synthesize. In bacteria and plants, threonine is derived from aspartate.

Glycine cleavage system (module M00621, complete in this genome):
1) Glycine + Lipoylprotein <=> [Protein]-S8-aminomethyldihydrolipoyllysine + CO2 (R03425, EC 1.4.4.2). Catalysed by glycine cleavage system P protein (glycine dehydrogenase): RA0C_0942.
2) [Protein]-S8-aminomethyldihydrolipoyllysine + Tetrahydrofolate <=> Dihydrolipoylprotein + 5,10-Methylenetetrahydrofolate + Ammonia (R04125, EC 2.1.2.10). Catalysed by glycine cleavage system T protein (aminomethyltransferase): RA0C_0369.
3) Dihydrolipoylprotein => Lipoylprotein. Dihydrolipoylprotein + NAD+ <=> Lipoylprotein + NADH + H+ (R03815, EC 1.8.1.4). Catalysed by dihydrolipoyl dehydrogenase: RA0C_0698, RA0C_0901.
4) From the substrate of step 2: Glycine + Tetrahydrofolate => Ammonia + 5,10-Methylenetetrahydrofolate. Glycine + Tetrahydrofolate + NAD+ <=> 5,10-Methylenetetrahydrofolate + Ammonia + CO2 + NADH + H+ (R01221, EC 1.4.1.27). Catalysed by glycine cleavage system P protein (glycine dehydrogenase): RA0C_0942; dihydrolipoyl dehydrogenase: RA0C_0698, RA0C_0901; glycine cleavage system T protein (aminomethyltransferase): RA0C_0369; glycine cleavage system H protein: RA0C_1816.

Threonine biosynthesis, aspartate => homoserine => threonine (module M00018, partly present):
1) L-Aspartate => 4-Phospho-L-aspartate. ATP + L-Aspartate <=> ADP + 4-Phospho-L-aspartate (R00480, EC 2.7.2.4). Catalysed by aspartate kinase: RA0C_0853; bifunctional aspartokinase / homoserine dehydrogenase 1: RA0C_1869.
2) 4-Phospho-L-aspartate => L-Aspartate 4-semialdehyde. L-Aspartate 4-semialdehyde + Orthophosphate + NADP+ <=> 4-Phospho-L-aspartate + NADPH + H+ (R02291, EC 1.2.1.11). Catalysed by aspartate-semialdehyde dehydrogenase: RA0C_1338.
3) L-Aspartate 4-semialdehyde <=> L-Homoserine. L-Homoserine + NAD+ <=> L-Aspartate 4-semialdehyde + NADH + H+ (R01773, EC 1.1.1.3). Catalysed by bifunctional aspartokinase / homoserine dehydrogenase 1: RA0C_1869. Alternatively: L-Homoserine + NADP+ <=> L-Aspartate 4-semialdehyde + NADPH + H+ (R01775, EC 1.1.1.3). Catalysed by bifunctional aspartokinase / homoserine dehydrogenase 1: RA0C_1869.
4) L-Homoserine => O-Phospho-L-homoserine. Reaction R01771. No gene is listed for this step.
5) O-Phospho-L-homoserine => L-Threonine. Reaction R01466. No gene is listed for this step.

Serine biosynthesis, glycerate-3P => serine (module M00020, partly present):
1) 3-Phospho-D-glycerate <=> 3-Phosphonooxypyruvate. 3-Phospho-D-glycerate + NAD+ <=> 3-Phosphonooxypyruvate + NADH + H+ (R01513, EC 1.1.1.95). Catalysed by D-3-phosphoglycerate dehydrogenase / 2-oxoglutarate reductase: RA0C_0356, RA0C_1865.
2) 3-Phosphonooxypyruvate <=> O-Phospho-L-serine. O-Phospho-L-serine + 2-Oxoglutarate <=> 3-Phosphonooxypyruvate + L-Glutamate (R04173, EC 2.6.1.52). Catalysed by phosphoserine aminotransferase: RA0C_0357.
3) O-Phospho-L-serine => L-Serine. Reaction R00582. No gene is listed for this step.

Further reactions:
- Glycine <=> L-Serine. 5,10-Methylenetetrahydrofolate + Glycine + H2O <=> Tetrahydrofolate + L-Serine (R00945, EC 2.1.2.1). Catalysed by glycine hydroxymethyltransferase: RA0C_1000.
- L-Serine => Pyruvate. L-Serine <=> Pyruvate + Ammonia (R00220, EC 4.3.1.17). Catalysed by L-serine dehydratase: RA0C_1986.
- L-Serine + L-Homocysteine => L-Cystathionine. L-Serine + L-Homocysteine <=> L-Cystathionine + H2O (R01290, EC 4.2.1.22). Catalysed by cystathionine beta-synthase: RA0C_0694.
- Glycine <=> L-2-Amino-3-oxobutanoic acid. Acetyl-CoA + Glycine <=> CoA + L-2-Amino-3-oxobutanoic acid (R00371, EC 2.3.1.29). Catalysed by glycine C-acetyltransferase: RA0C_0691, RA0C_0724.
- L-Serine => L-Cysteine. L-Serine + Hydrogen sulfide <=> L-Cysteine + H2O (R00891, EC 4.2.1.22). Catalysed by cystathionine beta-synthase: RA0C_0694.
- L-Serine => Phosphatidylserine. CDP-diacylglycerol + L-Serine <=> CMP + Phosphatidylserine (R01800, EC 2.7.8.8). Catalysed by CDP-diacylglycerol---serine O-phosphatidyltransferase: RA0C_0775.
- L-Serine => L-Tryptophan. L-Serine + Indoleglycerol phosphate <=> L-Tryptophan + D-Glyceraldehyde 3-phosphate + H2O (R02722, EC 4.2.1.20). Catalysed by tryptophan synthase alpha chain: RA0C_0439; tryptophan synthase beta chain: RA0C_0441.
- 2-Phospho-D-glycerate <=> 3-Phospho-D-glycerate (R01518, EC 5.4.2.12). Catalysed by 2,3-bisphosphoglycerate-independent phosphoglycerate mutase: RA0C_0370.

Compounds on the reference map, across all species:
CO2; Ammonia; Pyruvate; Glycine; Glyoxylate; L-Aspartate; L-Serine; L-Tryptophan; L-Cysteine; Tetrahydrofolate; 2-Oxobutanoate; Choline; 5,10-Methylenetetrahydrofolate; Hydroxypyruvate; L-Threonine; 3-Phospho-D-glycerate; Sarcosine; D-Glycerate; L-Homoserine; Creatine; 5-Aminolevulinate; L-Aspartate 4-semialdehyde; Methylglyoxal; Betaine aldehyde; Guanidinoacetate; 2-Phospho-D-glycerate; Betaine; D-Serine; 1,3-Diaminopropane; O-Phospho-L-serine; N,N-Dimethylglycine; O-Phospho-L-homoserine; [Protein]-S8-aminomethyldihydrolipoyllysine; Aminoacetone; Lipoylprotein; L-Cystathionine; Phosphatidylserine; Dihydrolipoylprotein; 4-Phospho-L-aspartate; (R)-1-Aminopropan-2-ol; 3-Phosphonooxypyruvate; L-2,4-Diaminobutanoate; L-2-Amino-3-oxobutanoic acid; L-Allothreonine; Ectoine; N(gamma)-Acetyldiaminobutyrate; 5-Hydroxyectoine; N(alpha)-Acetyl-L-2,4-diaminobutyrate

Modules complete in this genome:
- Glycine cleavage system (M00621)

Related pathways:
- Glycolysis / Gluconeogenesis; Citrate cycle (TCA cycle); Purine metabolism; Alanine, aspartate and glutamate metabolism; Cysteine and methionine metabolism; Valine, leucine and isoleucine biosynthesis; Lysine biosynthesis; Arginine and proline metabolism; Cyanoamino acid metabolism; D-Amino acid metabolism; Glycerophospholipid metabolism; Pyruvate metabolism; Glyoxylate and dicarboxylate metabolism; Propanoate metabolism; Methane metabolism; Porphyrin metabolism; Sulfur metabolism
